Organism: Zostera marina
Source: MapMan bin assignment (PLAZA 5.0)

Genes assigned to this bin (4):
Zosma05g12270, Zosma06g12620, Zosma03g28160, Zosma03g28100

MapMan bin: Protein biosynthesis > ribosome biogenesis > small ribosomal subunit (SSU) > SSU proteome > component RPS15a
Identifier: 17.1.3.1.17
Parent bin: Protein biosynthesis > ribosome biogenesis > small ribosomal subunit (SSU) > SSU proteome
